# Arginine biosynthesis - Lactiplantibacillus pentosus
KEGG pathway lpg00220
Organism: Lactiplantibacillus pentosus (Prokaryotes > Bacteria > Bacilli > Lactiplantibacillus)
The steps and any description are KEGG's general ones. This genome's genes are matched to them by orthology.
Class: Metabolism > Amino acid metabolism

[Ornithine biosynthesis, glutamate => ornithine (module M00028, complete in this genome)]
Step 1: L-Glutamate => N-Acetyl-L-glutamate. Acetyl-CoA + L-Glutamate <=> CoA + N-Acetyl-L-glutamate (R00259, EC 2.3.1.1). Catalysed by glutamate N-acetyltransferase / amino-acid N-acetyltransferase: BB562_14385.
Step 2: N-Acetyl-L-glutamate => N-Acetyl-L-glutamate 5-phosphate. ATP + N-Acetyl-L-glutamate <=> ADP + N-Acetyl-L-glutamate 5-phosphate (R02649, EC 2.7.2.8). Catalysed by acetylglutamate kinase: BB562_14380.
Step 3: N-Acetyl-L-glutamate 5-phosphate => N-Acetyl-L-glutamate 5-semialdehyde. N-Acetyl-L-glutamate 5-semialdehyde + Orthophosphate + NADP+ <=> N-Acetyl-L-glutamate 5-phosphate + NADPH + H+ (R03443, EC 1.2.1.38). Catalysed by N-acetyl-gamma-glutamyl-phosphate reductase: BB562_14390.
Step 4: N-Acetyl-L-glutamate 5-semialdehyde => N-Acetylornithine. N-Acetylornithine + 2-Oxoglutarate <=> N-Acetyl-L-glutamate 5-semialdehyde + L-Glutamate (R02283, EC 2.6.1.11). Catalysed by acetylornithine/N-succinyldiaminopimelate aminotransferase: argD (BB562_14375).
Step 5: N-Acetylornithine <=> L-Ornithine. N-Acetylornithine + L-Glutamate <=> L-Ornithine + N-Acetyl-L-glutamate (R02282, EC 2.3.1.35). Catalysed by glutamate N-acetyltransferase / amino-acid N-acetyltransferase: BB562_14385.

[Arginine biosynthesis, ornithine => arginine (module M00844, complete in this genome)]
Step 1: Carbamoyl phosphate + L-Ornithine => L-Citrulline. Carbamoyl phosphate + L-Ornithine <=> Orthophosphate + L-Citrulline (R01398, EC 2.1.3.3). Catalysed by ornithine carbamoyltransferase: BB562_14370.
Step 2: L-Citrulline + L-Aspartate => N-(L-Arginino)succinate. ATP + L-Citrulline + L-Aspartate <=> AMP + Diphosphate + N-(L-Arginino)succinate (R01954, EC 6.3.4.5). Catalysed by argininosuccinate synthase: BB562_13165.
Step 3: N-(L-Arginino)succinate => L-Arginine + Fumarate. N-(L-Arginino)succinate <=> Fumarate + L-Arginine (R01086, EC 4.3.2.1). Catalysed by argininosuccinate lyase: BB562_13160.

[Ornithine-ammonia cycle (module M00978, partly present)]
Step 1: Ammonia => L-Glutamine. ATP + L-Glutamate + Ammonia <=> ADP + Orthophosphate + L-Glutamine (R00253, EC 6.3.1.2). Catalysed by glutamine synthetase: BB562_09505.
Step 2: L-Glutamine => Carbamoyl phosphate. 2 ATP + L-Glutamine + HCO3- + H2O <=> 2 ADP + Orthophosphate + L-Glutamate + Carbamoyl phosphate (R00575, EC 6.3.5.5). Catalysed by carbamoyl-phosphate synthase large subunit: BB562_04245, BB562_08550, BB562_14400; carbamoyl-phosphate synthase small subunit: BB562_04240, BB562_08555, BB562_14395.
Step 3: Carbamoyl phosphate => L-Citrulline. Reaction R01398 (BB562_14370), as in step 1 of module M00844.
Step 4: L-Citrulline => N-(L-Arginino)succinate. Reaction R01954 (BB562_13165), as in step 2 of module M00844.
Step 5: N-(L-Arginino)succinate => L-Arginine. Reaction R01086 (BB562_13160), as in step 3 of module M00844.
Step 6: L-Arginine => CO2 + Ammonia. Reaction R13308. No gene is listed for this step.

[Further reactions]
* L-Glutamate <=> Ammonia. L-Glutamate + NADP+ + H2O <=> 2-Oxoglutarate + Ammonia + NADPH + H+ (R00248, EC 1.4.1.4). Catalysed by glutamate dehydrogenase (NADP+): BB562_11420.
* L-Glutamine => Ammonia. L-Glutamine + H2O <=> L-Glutamate + Ammonia (R00256, EC 3.5.1.2, 6.3.5.5). Catalysed by carbamoyl-phosphate synthase large subunit: BB562_04245, BB562_08550, BB562_14400; carbamoyl-phosphate synthase small subunit: BB562_04240, BB562_08555, BB562_14395; phosphoribosylformylglycinamidine synthase subunit PurQ / glutaminase: BB562_04145.

[Modules complete in this genome]
* Ornithine biosynthesis, glutamate => ornithine (M00028)
* Arginine biosynthesis, ornithine => arginine (M00844)
